Organism: Arabidopsis thaliana
Source: MapMan bin assignment (Mercator4 X4, Ensembl Plants 39)

Genes assigned to this bin (1):
- CCD7 (carotenoid cleavage dioxygenase 7)

MapMan bin: Phytohormones > strigolactone > synthesis > CCD7 carotenoid cleavage dioxygenase
Identifier: 11.9.1.2
Parent bin: Phytohormones > strigolactone > synthesis
